Amino Acid Metabolism in Pseudomonas aestusnigri VGXO14
Subsystem of EMBL GEMs Pseudomonas aestusnigri VGXO14, a genome-scale metabolic model of Pseudomonas aestusnigri VGXO14. It holds 5 reactions and 6 genes.
The model file names no subsystems; reactions are grouped by the subsystem or pathway that their identifiers have in BiGG, VMH, KEGG or MetaCyc, so a group may be only a fragment of its pathway.

1. L-alanine dehydrogenase, EC 1.4.1.1
   L-Alanine + H2O + NAD+ -> H+ + NADH + Ammonium + Pyruvate  (cytosol)
   Genes: WP_088274449.1

2. Carboxyspermidine dehydrogenase, EC 1.5.1.43
   L-Aspartate 4-semialdehyde + H+ + NADPH + Putrescine -> H2O + NADP+ + Carboxyspermidine  (cytosol)
   Genes: WP_088277310.1

3. Carboxynorspermidine decarboxylase, EC 4.1.1.96
   H+ + Carboxyspermidine -> CO2 + Spermidine  (cytosol)
   Genes: WP_088277332.1

4. Ornithine transacetylase, EC 2.3.1.35
   N2-Acetyl-L-ornithine + L-Glutamate <-> N-Acetyl-L-glutamate + Ornithine  (cytosol)
   Genes: WP_088274845.1 or WP_088277846.1

5. Phosphoserine:homoserine phosphotransferase
   L-Homoserine + O-Phospho-L-serine -> O-Phospho-L-homoserine + L-Serine  (cytosol)
   Genes: WP_088274594.1

Genes: WP_088274449.1, WP_088277332.1, WP_088277310.1, WP_088274845.1, WP_088277846.1, WP_088274594.1